Lipid IV(A) biosynthesis in Flavilitoribacter nigricans DSM 23189 = NBRC 102662

Class: Glycolipid biosynthesis. Proteins placed by automatic annotation (unreviewed entries).

Sub-pathway: lipid IV(A) from (3R)-3-hydroxytetradecanoyl-[acyl-carrier-protein] and UDP-N-acetyl-alpha-D-glucosamine
Step 2 of 6: UDP-3-O-acyl-N-acetylglucosamine deacetylase (EC 3.5.1.108); 3-hydroxyacyl-[acyl-carrier-protein] dehydratase (EC 4.2.1.59). Genes: fabZ (CRP01_03070, A0A2D0NJD8)
  a UDP-3-O-[(3R)-3-hydroxyacyl]-N-acetyl-alpha-D-glucosamine + H2O = a UDP-3-O-[(3R)-3-hydroxyacyl]-alpha-D-glucosamine + acetate [RHEA:67816]
  a (3R)-hydroxyacyl-[ACP] = a (2E)-enoyl-[ACP] + H2O [RHEA:13097]
Step 6 of 6: tetraacyldisaccharide 4'-kinase (EC 2.7.1.130). Genes: lpxK (CRP01_38950, A0A2D0MY04)
  a lipid A disaccharide + ATP = a lipid IVA + ADP + H(+) [RHEA:67840]
